One subsystem of Gut microbiome atlas model msp_1727, a genome-scale metabolic model of unclassified Alistipes (metagenomic species pangenome msp_1727): 4 reactions.
The model file names no subsystems; reactions are grouped by the subsystem or pathway that their identifiers have in BiGG, VMH, KEGG or MetaCyc, so a group may be only a fragment of its pathway.

reaction | equation | compartment | EC | gene rule | PMID
glutathione hydralase (periplasmic) | H2O + GSH ⇌ L-Glutamate + Cys-Gly | cytosol | 2.3.2.2, 3.4.11.4 | - | -
membrane alanyl aminopeptidase | H2O + Cys-Gly ⇌ Glycine + L-Cysteine | cytosol | 3.4.11.2, 3.4.11.1, 3.4.11.23, 3.4.13.3 | - | -
2'-deoxyribonucleoside-diphosphate:tryparedoxin-disulfide | H2O + 2'-Deoxyribonucleoside diphosphate + Tryparedoxin disulfide → 2 H+ + Ribonucleoside diphosphate + Tryparedoxin | cytosol | 1.17.4.1 | - | -
2'-deoxyribonucleoside-diphosphate:trypanothione-disulfide | TSH + Ribonucleoside diphosphate → H2O + TSST + 2'-Deoxyribonucleoside diphosphate | cytosol | 1.17.4.1 | - | -

Subsystem: Glutathione metabolism